Cationic antimicrobial peptide (CAMP) resistance - Paenibacillus bovis
KEGG pathway pbv01503
Organism: Paenibacillus bovis (Prokaryotes > Bacteria > Bacilli > Paenibacillus)
Derived from the reference map by orthology, which does not show that the pathway is active here.
Class: Human Diseases > Drug resistance: antimicrobial

Cationic antimicrobial peptides (CAMPs) play an important role in host defense against microbial infection and are key components of the innate immune response. These are found among all classes of life ranging from prokaryotes to humans. In addition to the natural peptides, thousands of synthetic variants have been produced. CAMPs weaken the integrity of the bacterial inner and outer membranes and subsequently kill bacterial cells. On the other hand, bacteria have developed a number of mechanisms against CAMPs. These resistance mechanisms include decreased affinity to CAMPs by substitution of anionic cell surface constituents with cationic molecules; biosynthesis and crosslinking of cell envelope components; external trapping mechanisms that bind or neutralize the CAMPs by direct secretion of proteins, or the release of CAMPs binding molecules from the host cell surface; membrane efflux pumps; and production of peptidases.

Genes
AR543_06295: N-acetylmuramoyl-L-alanine amidase [K01448; EC 3.5.1.28]
AR543_16195: hypothetical protein [K01448; EC 3.5.1.28]
AR543_12725: hypothetical protein [K01448; EC 3.5.1.28]
AR543_02675: serine protease [K04771; EC 3.4.21.107]
AR543_22305: trypsin [K04771; EC 3.4.21.107]
AR543_09400: serine protease [K04771; EC 3.4.21.107]
AR543_20485: peptidase S1 [K04771; EC 3.4.21.107]
AR543_13030: lysyltransferase [K14205; EC 2.3.2.3]
